Phospholipid metabolism in Setaria viridis

Class: Lipid metabolism. Proteins placed by automatic annotation (unreviewed entries).

Other members. Genes: SEVIR_4G289000v2 (A0A4U6V305)
